AMP biosynthesis via salvage pathway in Kangiella geojedonensis

Class: Purine metabolism. Proteins placed by automatic annotation (unreviewed entries).

Sub-pathway: AMP from ADP
Step 1 of 1: adenylate kinase (EC 2.7.4.3). Genes: adk (TQ33_1269, A0A0F6TQU2)
  AMP + ATP = 2 ADP [RHEA:12973]
